# Carbohydrate metabolism > nucleotide sugar biosynthesis > UDP-D-galacturonic acid biosynthesis > UDP-D-glucuronic acid 4-epimerase

Organism: Arabidopsis thaliana
Source: MapMan bin assignment (MapMan store resource 532)

Genes assigned to this bin (6):
- GAE2 (UDP-D-glucuronate 4-epimerase 2)
- GAE1 (UDP-D-glucuronate 4-epimerase 1)
- GAE6 (UDP-D-glucuronate 4-epimerase 6)
- GAE4 (UDP-D-glucuronate 4-epimerase 4)
- GAE5 (UDP-D-glucuronate 4-epimerase 5)
- GAE3 (UDP-D-glucuronate 4-epimerase 3)

Identifier: 3.13.4.1
Parent bin: Carbohydrate metabolism > nucleotide sugar biosynthesis > UDP-D-galacturonic acid biosynthesis
